Organism: Roseateles asaccharophilus. Proteins placed by automatic annotation (unreviewed entries).

Sub-pathway: L-threonine from L-aspartate
Step 1 of 5: aspartate kinase (EC 2.7.2.4). Genes: DFR39_102249 (A0A4V3CK28)
  L-aspartate + ATP = 4-phospho-L-aspartate + ADP [RHEA:23776]
Step 2 of 5: aspartate-semialdehyde dehydrogenase (EC 1.2.1.11). Genes: asd (DFR39_10421, A0A4R6N2X1)
  L-aspartate 4-semialdehyde + phosphate + NADP(+) = 4-phospho-L-aspartate + NADPH + H(+) [RHEA:24284]
Step 4 of 5: homoserine kinase (EC 2.7.1.39). Genes: thrB (DFR39_110117, A0A4R6MUC4)
  L-homoserine + ATP = O-phospho-L-homoserine + ADP + H(+) [RHEA:13985]

Not placed at a step:
Other members. Genes: DFR39_10640 (A0A4R6MZG3)

Pathway: L-threonine biosynthesis (amino-acid biosynthesis) in Roseateles asaccharophilus.
